Pyridoxal 5'-phosphate salvage in Aurantiacibacter rhizosphaerae

Class: Cofactor metabolism. Proteins placed by automatic annotation (unreviewed entries).

Sub-pathway: pyridoxal 5'-phosphate from pyridoxine 5'-phosphate
Step 1 of 1: pyridoxal 5'-phosphate synthase (EC 1.4.3.5). Genes: pdxH (GRF63_00070, A0A844X8I8)
  pyridoxine 5'-phosphate + O2 = pyridoxal 5'-phosphate + H2O2 [RHEA:15149]
  pyridoxamine 5'-phosphate + O2 + H2O = pyridoxal 5'-phosphate + H2O2 + NH4(+) [RHEA:15817]
